Organism: Lottia gigantea. Proteins placed by automatic annotation (unreviewed entries).

Member: aldose 1-epimerase (EC 5.1.3.3). Genes: LOTGIDRAFT_133246 (V3ZHA7), LOTGIDRAFT_236572 (V3ZRQ7)
  alpha-D-glucose = beta-D-glucose [RHEA:10264]
  alpha-D-galactose = beta-D-galactose [RHEA:28675]
Member: hexokinase (EC 2.7.1.1); glucokinase (EC 2.7.1.2). Genes: LOTGIDRAFT_233221 (V4AFM2)
  D-glucose + ATP = D-glucose 6-phosphate + ADP + H(+) [RHEA:17825]
  a D-hexose + ATP = a D-hexose 6-phosphate + ADP + H(+) [RHEA:22740]
  D-fructose + ATP = D-fructose 6-phosphate + ADP + H(+) [RHEA:16125]
Member: hexokinase (EC 2.7.1.1); glucokinase (EC 2.7.1.2). Genes: LOTGIDRAFT_164838 (V3ZF70), LOTGIDRAFT_124707 (V4BLV3)
  D-glucose + ATP = D-glucose 6-phosphate + ADP + H(+) [RHEA:17825]
  a D-hexose + ATP = a D-hexose 6-phosphate + ADP + H(+) [RHEA:22740]
  D-fructose + ATP = D-fructose 6-phosphate + ADP + H(+) [RHEA:16125]
  D-mannose + ATP = D-mannose 6-phosphate + ADP + H(+) [RHEA:11028]

Pathway: hexose metabolism (carbohydrate metabolism) in Lottia gigantea.
